A KEGG organism pathway
Organism: Drosophila simulans (Eukaryotes > Animals > Insects > Diptera)
Projected from a reference pathway through KEGG orthologs, so not all of it need apply to this organism.

## Reactions
- Retinoate => all-trans-Retinoyl-beta-glucuronide. Retinoate + UDP-glucuronate <=> all-trans-Retinoyl-beta-glucuronide + UDP (R02902, EC 2.4.1.17). Catalysed by glucuronosyltransferase: Dsim_GD24083 (Dsimw501_GD24083), Dsim_GD24084 (Dsimw501_GD24084), Dsim_GD12307 (Dsimw501_GD12307), Dsim_GD21706 (Dsimw501_GD21706), Dsim_GD25513 (Dsimw501_GD25513), Dsim_GD23396 (Dsimw501_GD23396), Dsim_GD23245 (Dsimw501_GD23245), Dsim_GD16447 (Dsimw501_GD16447), Dsim_GD12034 (Dsimw501_GD12034), Dsim_GD18734 (Dsimw501_GD18734), Dsim_GD20680 (Dsimw501_GD20680), Dsim_GD20681 (Dsimw501_GD20681), Dsim_GD20683 (Dsimw501_GD20683), Dsim_GD20684 (Dsimw501_GD20684), Dsim_GD20686 (Dsimw501_GD20686), Dsim_GD23454 (Dsimw501_GD23454), Dsim_GD18859 (Dsimw501_GD18859), Dsim_GD24158 (Dsimw501_GD24158), Dsim_GD24159 (Dsimw501_GD24159), Dsim_GD24160 (Dsimw501_GD24160), Dsim_GD29191 (Dsimw501_GD29191), Dsim_GD20543 (Dsimw501_GD20543), Dsim_GD25117 (Dsimw501_GD25117), Dsim_GD25217 (Dsimw501_GD25217), Dsim_GD25218 (Dsimw501_GD25218), Dsim_GD27744 (Dsimw501_GD27744), Dsim_GD19978 (Dsimw501_GD19978).
- 11-cis-Retinol => 11-cis-Retinyl palmitate. Palmitoyl-CoA + 11-cis-Retinol <=> CoA + 11-cis-Retinyl palmitate (R08381, EC 2.3.1.76). Catalysed by diacylglycerol O-acyltransferase 1: Dsim_GD24087 (Dsimw501_GD24087).
- 9-cis-Retinol <=> 9-cis-Retinal. 9-cis-Retinol + NADP+ <=> 9-cis-Retinal + NADPH + H+ (R08383, EC 1.1.1.-). Catalysed by dehydrogenase/reductase SDR family member 4: Dsim_GD28594 (Dsimw501_GD28594); retinol dehydrogenase 12: Dsim_GD10498 (Dsimw501_GD10498), Dsim_GD10500 (Dsimw501_GD10500).
- Retinol <=> Retinal. Retinol + NAD+ <=> Retinal + NADH + H+ (R02124, EC 1.1.1.1, 1.1.1.105). Catalysed by alcohol dehydrogenase: Dsim_Adh (Dsimw501_GD23968); S-(hydroxymethyl)glutathione dehydrogenase / alcohol dehydrogenase: Dsim_GD20694 (Dsimw501_GD20694); all-trans-retinol dehydrogenase (NAD+): Dsim_GD21662 (Dsimw501_GD21662), Dsim_GD23300 (Dsimw501_GD23300).
- Retinol => Retinyl ester. Acyl-CoA + Retinol <=> CoA + Retinyl ester (R02366, EC 2.3.1.76). Catalysed by diacylglycerol O-acyltransferase 1: Dsim_GD24087.
- Retinol <=> Retinyl palmitate. Palmitoyl-CoA + Retinol <=> CoA + Retinyl palmitate (R02367, EC 2.3.1.76). Catalysed by diacylglycerol O-acyltransferase 1: Dsim_GD24087.
- Retinol <=> Retinal. Retinol + NADP+ <=> Retinal + NADPH + H+ (R08379, EC 1.1.1.300). Catalysed by dehydrogenase/reductase SDR family member 4: Dsim_GD28594; retinol dehydrogenase 12: Dsim_GD10498, Dsim_GD10500; retinol dehydrogenase 13: Dsim_GD10497 (Dsimw501_GD10497), Dsim_GD10501 (Dsimw501_GD10501), Dsim_GD10499 (Dsimw501_GD10499).

Name of this pathway: Retinol metabolism - Drosophila simulans
KEGG pathway dsi00830
Class: Metabolism > Metabolism of cofactors and vitamins
